AGORA2 Corynebacterium bouchesdurhonense DSM 100846: Alanine and aspartate metabolism
Organism: Corynebacterium bouchesdurhonense DSM 100846
8 reactions and 8 genes.

reaction | equation | compartment | EC | gene rule | PMID
ALAR: Alanine Racemase | L-alanine ⇌ D-alanine | cytosol | 5.1.1.1 | BN4252_RS08990 | -
ALAALA: D-alanine--D-alanine ligase (EC 6.3.2.4) | 2 D-alanine + ATP → ADP + D-Alanyl-D-alanine + proton + hydrogenphosphate | cytosol | 6.3.2.4 | - | -
ARGSL: Argininosuccinate Lyase | N(omega)-(L-Arginino)succinate ⇌ L-arginine + Fumarate | cytosol | 4.3.2.1 | BN4252_RS04810 | -
ARGSS: Argininosuccinate Synthase | L-aspartate + ATP + L-citrulline → AMP + N(omega)-(L-Arginino)succinate + proton + Diphosphate | cytosol | 6.3.4.5 | BN4252_RS04815 | -
ASNS1: Asparagine Synthase (Glutamine-Hydrolysing) | L-aspartate + ATP + L-glutamine + Water → AMP + L-asparagine + L-glutamate + proton + Diphosphate | cytosol | 6.3.5.4 | BN4252_RS04480 | -
r0127: L-Asparagine Amidohydrolase / Cyanoamino Acid Metabolism / Nitrogen Metabolism Ec:3.5.1.1 Ec:3.5.1.38 | L-asparagine + Water → L-aspartate + Ammonium | cytosol | 3.5.1.38 | BN4252_RS04270 | -
ASPT: L-aspartase | L-aspartate → Fumarate + Ammonium | cytosol | 4.3.1.1 | BN4252_RS03275 | -
ASPTA: Aspartate Transaminase | 2-Oxoglutarate + L-aspartate ⇌ L-glutamate + Oxaloacetate | cytosol | 2.6.1.1 | BN4252_RS03320 or BN4252_RS10630 | -

Genes: BN4252_RS08990, BN4252_RS04810, BN4252_RS04815, BN4252_RS04480, BN4252_RS03275, BN4252_RS03320, BN4252_RS10630, BN4252_RS04270